Organism: Castanea mollissima
Source: PlantRegMap

Genes with the motif in their promoter (1207):
augustus_masked-scaffold25813-abinit-gene-0.0, maker-scaffold05357-snap-gene-0.19, g71583, maker-scaffold10698-augustus-gene-0.2, g62370, g55324, maker-scaffold00805-snap-gene-0.59, maker-scaffold00191-augustus-gene-1.26, maker-scaffold06587-snap-gene-0.13, g26138, maker-scaffold01976-snap-gene-0.35, g60486, g15649, g9108, g73130, g79094, snap_masked-scaffold02859-abinit-gene-0.26, maker-scaffold02799-snap-gene-0.24, maker-scaffold01666-augustus-gene-0.24, g2970, g57852, g72430, g71919, g40372, augustus_masked-scaffold23892-abinit-gene-0.1,
g7155, g58555, g37994, g42366, g49017, g44951, g76364, augustus_masked-scaffold01541-abinit-gene-0.10, augustus_masked-scaffold36235-abinit-gene-0.0, g57140, g56578, g44934, maker-scaffold02238-snap-gene-0.23, g19903, maker-scaffold02896-snap-gene-0.32, augustus_masked-scaffold00044-abinit-gene-1.2, snap_masked-scaffold06697-abinit-gene-0.8, augustus_masked-scaffold00069-abinit-gene-1.19, g77355, g76158, maker-scaffold04325-augustus-gene-0.6, maker-scaffold03756-augustus-gene-0.21, g62050, snap_masked-scaffold02422-abinit-gene-0.18, g2692,
g7808, g8464, g39354, augustus_masked-scaffold02665-abinit-gene-0.2, g8009, g38785, g11864, maker-scaffold02034-snap-gene-0.21, g54819, maker-scaffold09377-snap-gene-0.9, g36023, g41782, maker-scaffold00390-snap-gene-0.29, snap_masked-scaffold32436-abinit-gene-0.0, g71485, g49050, augustus_masked-scaffold06509-abinit-gene-0.6, maker-scaffold00022-augustus-gene-0.38, g43298, g10612, maker-scaffold01110-augustus-gene-0.32, maker-scaffold01610-augustus-gene-0.42, g11563, g49583, g45628,
g60956, g28388, g56927, maker-scaffold00895-augustus-gene-0.32, g72361, g58849, maker-scaffold08017-augustus-gene-0.8, g22879, g57911, maker-scaffold34979-snap-gene-0.9, g21385, maker-scaffold40436-snap-gene-0.5, g26350, g75233, g56585, g37352, g77942, g26726, maker-scaffold19390-augustus-gene-0.2, maker-scaffold12496-snap-gene-0.5, g44005, g59350, g26995, g23266, g1421,
maker-scaffold00859-augustus-gene-0.54, maker-scaffold07710-augustus-gene-0.11, maker-scaffold05935-augustus-gene-0.17, g46211, augustus_masked-scaffold01563-abinit-gene-0.1, g8465, maker-scaffold01313-snap-gene-0.47, maker-scaffold19347-snap-gene-0.5, maker-scaffold08362-augustus-gene-0.10, g23432, maker-scaffold22604-augustus-gene-0.3, maker-scaffold00304-augustus-gene-0.31, maker-scaffold02638-snap-gene-0.34, g17829, g12549, augustus_masked-scaffold16548-abinit-gene-0.1, augustus_masked-scaffold11360-abinit-gene-0.3, g10221, g20472, maker-scaffold00525-snap-gene-0.37, g10724, augustus_masked-scaffold01602-abinit-gene-0.0, g47363, g49288, g33338,
g41658, maker-scaffold02781-snap-gene-0.14, g24947, g67444, g55579, maker-scaffold04765-augustus-gene-0.10, g24030, g9470, g10715, g38153, maker-scaffold05854-augustus-gene-0.9, g31676, g54501, g57712, augustus_masked-scaffold07324-abinit-gene-0.4, g8721, maker-scaffold02056-augustus-gene-0.28, maker-scaffold00092-snap-gene-0.42, g37886, g25024, maker-scaffold05214-snap-gene-0.21, augustus_masked-scaffold03687-abinit-gene-0.3, maker-scaffold02400-augustus-gene-0.9, g9040, maker-scaffold01628-augustus-gene-0.26,
maker-scaffold02450-snap-gene-0.33, maker-scaffold01703-snap-gene-0.41, g25645, g18991, g11851, augustus_masked-scaffold00358-abinit-gene-0.7, augustus_masked-scaffold02426-abinit-gene-0.7, g78005, g39110, snap_masked-scaffold03409-abinit-gene-0.10, maker-scaffold03483-snap-gene-0.24, g75591, maker-scaffold01206-snap-gene-0.26, maker-scaffold08278-augustus-gene-0.11, snap_masked-scaffold00502-abinit-gene-0.19, augustus_masked-scaffold25057-abinit-gene-0.2, maker-scaffold05357-snap-gene-0.20, g34192, g58422, g32928, g36709, augustus_masked-scaffold12920-abinit-gene-0.0, g74164, g41000, g62721,
maker-scaffold11262-augustus-gene-0.10, augustus_masked-scaffold07699-abinit-gene-0.3, augustus_masked-scaffold03034-abinit-gene-0.1, g79598, g4014, maker-scaffold06412-augustus-gene-0.14, g26234, g51090, g14659, maker-scaffold04977-augustus-gene-0.13, g5533, g40490, snap_masked-scaffold05539-abinit-gene-0.14, g53403, g262, g57590, maker-scaffold03538-augustus-gene-0.16, maker-scaffold07711-augustus-gene-0.5, maker-scaffold00043-snap-gene-2.13, maker-scaffold04625-augustus-gene-0.19, maker-scaffold01201-snap-gene-0.31, g35821, g77982, g72429, maker-scaffold02669-snap-gene-0.32,
augustus_masked-scaffold07167-abinit-gene-0.0, g37416, g62484, g32689, maker-scaffold00054-snap-gene-1.48, maker-scaffold00562-augustus-gene-1.3, g20249, g68218, maker-scaffold21375-snap-gene-0.3, g50631, g5652, maker-scaffold00503-augustus-gene-0.38, maker-scaffold01157-augustus-gene-0.39, g29110, g61141, g63374, g72948, g14398, g1956, g13598, augustus_masked-scaffold04826-abinit-gene-0.1, g61051, augustus_masked-scaffold05569-abinit-gene-0.0, maker-scaffold00902-snap-gene-0.52, g4228,
g8011, augustus_masked-scaffold00703-abinit-gene-0.10, maker-scaffold07778-snap-gene-0.20, maker-scaffold01293-augustus-gene-0.32, g40119, snap_masked-scaffold40774-abinit-gene-0.2, augustus_masked-scaffold00884-abinit-gene-0.0, g33882, g23104, augustus_masked-scaffold09971-abinit-gene-0.2, maker-scaffold09637-snap-gene-0.12, g44185, g52381, augustus_masked-scaffold09787-abinit-gene-0.0, g14335, g34708, g29642, g71802, augustus_masked-scaffold03659-abinit-gene-0.6, snap_masked-scaffold01204-abinit-gene-0.37, g66165, g66987, g61481, maker-scaffold00049-snap-gene-0.37, maker-scaffold07468-snap-gene-0.5,
g14803, g30767, g27397, g75357, maker-scaffold00017-augustus-gene-1.61, g50677, maker-scaffold20874-snap-gene-0.7, g34111, maker-scaffold07199-augustus-gene-0.13, maker-scaffold09868-augustus-gene-0.11, augustus_masked-scaffold01118-abinit-gene-0.8, g32261, maker-scaffold06512-snap-gene-0.15, g34008, g75776, maker-scaffold02422-snap-gene-0.22, g58775, g15607, g66533, augustus_masked-scaffold05428-abinit-gene-0.2, maker-scaffold14122-augustus-gene-0.7, g36291, g896, augustus_masked-scaffold04289-abinit-gene-0.5, augustus_masked-scaffold04258-abinit-gene-0.6,
g65887, g26764, snap_masked-scaffold07786-abinit-gene-0.8, g46546, g23801, g45227, g72821, g51053, g63720, g78872, maker-scaffold01552-augustus-gene-0.32, g359, g21324, g59132, maker-scaffold01146-snap-gene-0.45, g62390, g48221, g30686, maker-scaffold15146-snap-gene-0.10, maker-scaffold18376-snap-gene-0.4, maker-scaffold25617-snap-gene-0.4, maker-scaffold11291-snap-gene-0.13, snap_masked-scaffold00801-abinit-gene-0.35, maker-scaffold00352-snap-gene-0.41, g24846,
maker-scaffold15991-augustus-gene-0.2, maker-scaffold07703-snap-gene-0.8, augustus_masked-scaffold00059-abinit-gene-1.7, maker-scaffold02524-augustus-gene-0.18, g40203, maker-scaffold30172-snap-gene-0.4, g12296, g32301, g4899, maker-scaffold00299-snap-gene-1.14, g50178, snap_masked-scaffold11852-abinit-gene-0.1, maker-scaffold01139-snap-gene-0.32, g46274, g49079, augustus_masked-scaffold03740-abinit-gene-0.1, g76274, g74740, maker-scaffold01432-augustus-gene-0.40, g57558, maker-scaffold08139-snap-gene-0.9, g76940, maker-scaffold04058-augustus-gene-0.21, g60784, maker-scaffold00566-augustus-gene-1.8,
snap_masked-scaffold18914-abinit-gene-0.1, g59833, g21780, maker-scaffold04647-augustus-gene-0.9, g73607, g66688, g39293, g290, augustus_masked-scaffold00745-abinit-gene-0.11, augustus_masked-scaffold16425-abinit-gene-0.0, maker-scaffold17120-snap-gene-0.4, g72799, maker-scaffold05524-augustus-gene-0.20, snap_masked-scaffold02352-abinit-gene-0.12, maker-scaffold16552-augustus-gene-0.2, g78386, maker-scaffold07650-augustus-gene-0.11, g59790, augustus_masked-scaffold00162-abinit-gene-0.4, augustus_masked-scaffold35028-abinit-gene-0.1, snap_masked-scaffold29511-abinit-gene-0.2, maker-scaffold00419-snap-gene-1.12, g17686, maker-scaffold04467-augustus-gene-0.8, g39447,
maker-scaffold02913-snap-gene-0.25, g48885, g17726, g44801, maker-scaffold04243-augustus-gene-0.15, snap_masked-scaffold04344-abinit-gene-0.4, g46321, snap_masked-scaffold04585-abinit-gene-0.10, augustus_masked-scaffold02045-abinit-gene-0.2, g38839, g66509, g79095, g78392, augustus_masked-scaffold22765-abinit-gene-0.0, maker-scaffold12058-snap-gene-0.9, g1168, maker-scaffold05940-snap-gene-0.8, g62839, g14149, g4334, g26241, g61175, g32142, maker-scaffold00310-snap-gene-0.47, g32714,
g75596, augustus_masked-scaffold00018-abinit-gene-2.8, g62336, maker-scaffold01220-augustus-gene-0.21, g80267, g13482, g9041, g60153, augustus_masked-scaffold04289-abinit-gene-0.4, maker-scaffold04520-snap-gene-0.19, g31659, augustus_masked-scaffold01146-abinit-gene-0.16, augustus_masked-scaffold15656-abinit-gene-0.0, g20118, g13676, g11816, maker-scaffold00639-augustus-gene-0.43, augustus_masked-scaffold01930-abinit-gene-0.9, maker-scaffold00272-snap-gene-1.20, g2239, g18084, g79725, snap_masked-scaffold01854-abinit-gene-0.24, maker-scaffold05730-augustus-gene-0.16, maker-scaffold02725-snap-gene-0.28,
g39457, augustus_masked-scaffold21152-abinit-gene-0.2, g71496, augustus_masked-scaffold34783-abinit-gene-0.0, maker-scaffold06871-augustus-gene-0.21, maker-scaffold02382-augustus-gene-0.24, g794, maker-scaffold04980-augustus-gene-0.6, maker-scaffold06384-snap-gene-0.18, maker-scaffold02589-augustus-gene-0.12, g71597, augustus_masked-scaffold29570-abinit-gene-0.0, g67659, augustus_masked-scaffold27281-abinit-gene-0.0, snap_masked-scaffold01686-abinit-gene-0.17, augustus_masked-scaffold06509-abinit-gene-0.2, g2055, g40563, g43015, g30974, snap_masked-scaffold02069-abinit-gene-0.11, g80193, maker-scaffold05615-snap-gene-0.14, snap_masked-scaffold17058-abinit-gene-0.2, g65857,
g40396, g22503, snap_masked-scaffold04366-abinit-gene-0.16, augustus_masked-scaffold11724-abinit-gene-0.1, g72547, g41660, g34937, maker-scaffold05975-snap-gene-0.16, maker-scaffold20538-snap-gene-0.3, g74902, maker-scaffold01608-augustus-gene-0.33, g39294, g61191, maker-scaffold02009-augustus-gene-0.24, augustus_masked-scaffold02753-abinit-gene-0.0, maker-scaffold07115-augustus-gene-0.6, g4433, g39680, g38901, maker-scaffold07800-augustus-gene-0.11, augustus_masked-scaffold02716-abinit-gene-0.4, g54192, augustus_masked-scaffold01438-abinit-gene-0.7, g39205, maker-scaffold17610-augustus-gene-0.4,
augustus_masked-scaffold08140-abinit-gene-0.0, maker-scaffold01356-augustus-gene-0.33, augustus_masked-scaffold01783-abinit-gene-0.7, g78576, snap_masked-scaffold14770-abinit-gene-0.3, g21781, g31466, g77631, g24366, g71636, maker-scaffold03837-augustus-gene-0.19, g70938, augustus_masked-scaffold02891-abinit-gene-0.8, augustus_masked-scaffold01783-abinit-gene-0.6, g72609, g45238, g15802, g47639, snap_masked-scaffold16044-abinit-gene-0.3, augustus_masked-scaffold27996-abinit-gene-0.0, augustus_masked-scaffold02028-abinit-gene-0.3, augustus_masked-scaffold11712-abinit-gene-0.1, g57794, maker-scaffold30869-snap-gene-0.5, g48164,
augustus_masked-scaffold14918-abinit-gene-0.1, g37891, g6830, g55524, augustus_masked-scaffold14621-abinit-gene-0.2, maker-scaffold07975-augustus-gene-0.14, snap_masked-scaffold18332-abinit-gene-0.1, g78070, maker-scaffold23097-snap-gene-0.3, g44751, g44469, g15754, maker-scaffold26054-augustus-gene-0.3, g61273, maker-scaffold00145-augustus-gene-1.19, maker-scaffold03438-augustus-gene-0.10, g14831, g77933, g53368, g14737, g47344, maker-scaffold00439-snap-gene-0.26, g22013, maker-scaffold03443-augustus-gene-0.17, g10987,
augustus_masked-scaffold02678-abinit-gene-0.2, g21252, maker-scaffold01756-augustus-gene-0.22, g64847, g63292, augustus_masked-scaffold10134-abinit-gene-0.0, g65339, augustus_masked-scaffold00220-abinit-gene-1.6, maker-scaffold03252-augustus-gene-0.22, maker-scaffold01963-snap-gene-0.31, maker-scaffold04859-augustus-gene-0.19, maker-scaffold02461-augustus-gene-0.21, g53186, g52004, g18658, g31833, g22644, g21412, g26709, maker-scaffold00001-augustus-gene-3.40, g68008, g22192, augustus_masked-scaffold06534-abinit-gene-0.8, g17383, g55466,
augustus_masked-scaffold02037-abinit-gene-0.3, g68842, augustus_masked-scaffold09181-abinit-gene-0.1, maker-scaffold05124-snap-gene-0.8, g12802, maker-scaffold04530-snap-gene-0.15, maker-scaffold02162-snap-gene-0.26, g35007, g14124, g63356, g7136, g78626, maker-scaffold03548-augustus-gene-0.14, g53476, g6678, maker-scaffold07079-augustus-gene-0.26, g54414, snap_masked-scaffold03590-abinit-gene-0.26, maker-scaffold26701-snap-gene-0.2, snap_masked-scaffold15552-abinit-gene-0.8, g65001, g56027, maker-scaffold09432-augustus-gene-0.9, snap_masked-scaffold40921-abinit-gene-0.5, g69256,
g20979, maker-scaffold05588-augustus-gene-0.19, augustus_masked-scaffold00418-abinit-gene-0.15, augustus_masked-scaffold06509-abinit-gene-0.4, g26651, g21479, g70181, snap_masked-scaffold01165-abinit-gene-0.23, maker-scaffold01238-augustus-gene-0.41, g33287, g43864, maker-scaffold03801-snap-gene-0.23, maker-scaffold00342-snap-gene-1.22, g58196, maker-scaffold17361-snap-gene-0.6, g31244, g68874, g17964, g14795, maker-scaffold01926-snap-gene-0.30, g28515, g29621, maker-scaffold00263-augustus-gene-1.26, g11113, g62242,
maker-scaffold00239-augustus-gene-0.40, g21783, g73021, g32088, maker-scaffold01058-snap-gene-0.37, g10241, g6258, g63211, snap_masked-scaffold03983-abinit-gene-0.15, maker-scaffold03952-augustus-gene-0.13, g55550, g42165, g59371, maker-scaffold01171-augustus-gene-0.24, g69058, g64671, maker-scaffold07442-augustus-gene-0.15, g20961, g30731, g35607, augustus_masked-scaffold03900-abinit-gene-0.2, maker-scaffold36070-augustus-gene-0.6, augustus_masked-scaffold00134-abinit-gene-1.2, g50098, g6282,
g26745, g32037, maker-scaffold19465-snap-gene-0.2, g62501, g40394, g67080, maker-scaffold15019-augustus-gene-0.7, g64732, g72411, maker-scaffold02716-snap-gene-0.28, g79927, g28241, g47383, maker-scaffold08896-snap-gene-0.10, maker-scaffold05679-augustus-gene-0.15, maker-scaffold00372-augustus-gene-1.14, g45600, g21736, g60886, augustus_masked-scaffold07137-abinit-gene-0.0, g6353, g23664, maker-scaffold05280-augustus-gene-0.16, augustus_masked-scaffold02401-abinit-gene-0.7, g69507,
maker-scaffold13945-snap-gene-0.14, g24516, snap_masked-scaffold08282-abinit-gene-0.2, g72073, g32710, g71584, snap_masked-scaffold36805-abinit-gene-0.2, maker-scaffold05099-snap-gene-0.16, maker-scaffold00915-augustus-gene-0.27, g60739, maker-scaffold27543-augustus-gene-0.2, g74554, augustus_masked-scaffold02628-abinit-gene-0.6, g48649, g41346, g8209, g41088, g58130, g47598, g39458, maker-scaffold04544-augustus-gene-0.14, g19291, g13030, g30890, g23358,
maker-scaffold18957-augustus-gene-0.2, g69318, g12532, g4456, g51648, g19661, g67022, g24865, maker-scaffold15772-augustus-gene-0.2, g74068, augustus_masked-scaffold01452-abinit-gene-0.7, maker-scaffold11053-augustus-gene-0.8, g14399, augustus_masked-scaffold00763-abinit-gene-0.13, maker-scaffold02988-augustus-gene-0.19, g35158, snap_masked-scaffold01148-abinit-gene-0.29, snap_masked-scaffold08216-abinit-gene-0.5, maker-scaffold11271-snap-gene-0.24, maker-scaffold01794-snap-gene-0.42, g75754, snap_masked-scaffold03568-abinit-gene-0.10, g51810, maker-scaffold03404-augustus-gene-0.26, augustus_masked-scaffold00485-abinit-gene-0.6,
g67424, maker-scaffold00209-snap-gene-1.34, maker-scaffold05216-augustus-gene-0.13, maker-scaffold14789-snap-gene-0.10, maker-scaffold00937-snap-gene-0.35, g74845, snap_masked-scaffold04889-abinit-gene-0.15, augustus_masked-scaffold00758-abinit-gene-0.17, g57991, maker-scaffold03471-augustus-gene-0.15, maker-scaffold08193-snap-gene-0.8, g52466, g31393, g40390, maker-scaffold04295-snap-gene-0.21, g36510, augustus_masked-scaffold02731-abinit-gene-0.2, g72451, g47426, g17005, g48576, g79124, g57064, g14942, maker-scaffold05334-snap-gene-0.31,
maker-scaffold01184-snap-gene-0.31, g18286, maker-scaffold01444-snap-gene-0.25, g26899, g74995, augustus_masked-scaffold01905-abinit-gene-0.0, augustus_masked-scaffold11975-abinit-gene-0.0, g75347, maker-scaffold02611-snap-gene-0.24, g26612, snap_masked-scaffold33287-abinit-gene-0.1, maker-scaffold08222-augustus-gene-0.10, g20965, maker-scaffold14774-augustus-gene-0.4, g26013, g25466, g45675, maker-scaffold07661-augustus-gene-0.12, maker-scaffold01912-augustus-gene-0.26, g35733, augustus_masked-scaffold00583-abinit-gene-0.11, maker-scaffold08931-snap-gene-0.10, g16489, maker-scaffold18334-snap-gene-0.5, g70117,
augustus_masked-scaffold00893-abinit-gene-0.0, maker-scaffold13538-augustus-gene-0.9, g51503, g12386, maker-scaffold04124-augustus-gene-0.21, g47060, maker-scaffold23152-augustus-gene-0.4, g29968, g30561, maker-scaffold01395-snap-gene-0.47, augustus_masked-scaffold03413-abinit-gene-0.0, g37536, maker-scaffold14251-snap-gene-0.2, g47574, g68388, maker-scaffold02433-augustus-gene-0.7, g52601, g15265, maker-scaffold22356-snap-gene-0.6, g37425, g72586, augustus_masked-scaffold12132-abinit-gene-0.1, augustus_masked-scaffold00838-abinit-gene-0.12, g46214, snap_masked-scaffold41153-abinit-gene-0.1,
g48407, g77047, g6902, maker-scaffold06088-augustus-gene-0.11, g49796, g60652, g51649, snap_masked-scaffold04754-abinit-gene-0.6, maker-scaffold33795-augustus-gene-0.4, g3794, g1697, g27718, maker-scaffold06391-snap-gene-0.15, g8387, g6758, g61185, maker-scaffold07625-augustus-gene-0.8, augustus_masked-scaffold12357-abinit-gene-0.0, g11195, augustus_masked-scaffold01355-abinit-gene-0.0, maker-scaffold05773-augustus-gene-0.9, g27137, g65532, maker-scaffold00580-snap-gene-0.33, maker-scaffold10677-snap-gene-0.9,
g73810, augustus_masked-scaffold02094-abinit-gene-0.7, augustus_masked-scaffold02552-abinit-gene-0.0, maker-scaffold06212-augustus-gene-0.16, g21708, g56102, augustus_masked-scaffold00769-abinit-gene-0.12, g71798, maker-scaffold00306-augustus-gene-0.16, augustus_masked-scaffold16814-abinit-gene-0.0, snap_masked-scaffold00711-abinit-gene-0.25, maker-scaffold00945-snap-gene-0.40, g66304, g49434, maker-scaffold03822-snap-gene-0.17, maker-scaffold11949-snap-gene-0.5, g74898, augustus_masked-scaffold05298-abinit-gene-0.4, g63658, g46454, g54857, maker-scaffold11119-snap-gene-0.14, g33380, g21304, g27638,
augustus_masked-scaffold00936-abinit-gene-0.6, maker-scaffold00382-augustus-gene-1.16, g32373, g29103, g38567, g21692, g44380, maker-scaffold01309-augustus-gene-0.31, augustus_masked-scaffold02098-abinit-gene-0.6, maker-scaffold00871-augustus-gene-0.33, g77943, g73592, g55527, augustus_masked-scaffold22070-abinit-gene-0.0, maker-scaffold06426-augustus-gene-0.4, maker-scaffold00110-augustus-gene-0.42, g38441, snap_masked-scaffold34484-abinit-gene-0.6, maker-scaffold11791-augustus-gene-0.2, maker-scaffold06001-augustus-gene-0.10, maker-scaffold12250-augustus-gene-0.10, g24919, g8518, g58020, g11388,
g43584, g11297, maker-scaffold00882-augustus-gene-0.38, snap_masked-scaffold17955-abinit-gene-0.3, maker-scaffold00351-snap-gene-1.21, maker-scaffold09123-snap-gene-0.18, maker-scaffold00528-snap-gene-0.38, g48732, augustus_masked-scaffold02412-abinit-gene-0.2, g45024, g26360, snap_masked-scaffold16751-abinit-gene-0.5, augustus_masked-scaffold00082-abinit-gene-1.6, g78387, maker-scaffold01294-snap-gene-0.32, g66451, maker-scaffold03218-augustus-gene-0.21, g26902, maker-scaffold04102-augustus-gene-0.32, maker-scaffold01369-snap-gene-0.29, g7407, maker-scaffold00198-augustus-gene-1.25, maker-scaffold03890-snap-gene-0.26, g5466, g60137,
g17882, g76919, g47630, g53474, g18615, g6539, g41110, g49511, g1164, g74437, g22581, g33311, g49644, g52372, g32579, maker-scaffold05742-augustus-gene-0.8, maker-scaffold02622-augustus-gene-0.17, g45234, g63623, maker-scaffold10824-augustus-gene-0.13, g41573, maker-scaffold10042-augustus-gene-0.8, maker-scaffold00096-snap-gene-1.48, maker-scaffold11590-snap-gene-0.7, g8276,
augustus_masked-scaffold00529-abinit-gene-0.3, g68650, maker-scaffold06810-snap-gene-0.19, g4372, g74189, g75271, augustus_masked-scaffold00511-abinit-gene-0.8, g68976, g26012, g40222, augustus_masked-scaffold06509-abinit-gene-0.3, g15685, g64354, snap_masked-scaffold02087-abinit-gene-0.7, snap_masked-scaffold00829-abinit-gene-0.14, maker-scaffold08956-augustus-gene-0.16, g37680, maker-scaffold07999-augustus-gene-0.7, g45870, maker-scaffold02916-augustus-gene-0.19, g56540, g62938, maker-scaffold32899-augustus-gene-0.0, maker-scaffold01371-snap-gene-0.37, g48166,
maker-scaffold02026-augustus-gene-0.19, g78916, g72546, snap_masked-scaffold01971-abinit-gene-0.13, g75315, g56949, g17638, g75900, snap_masked-scaffold00621-abinit-gene-0.32, maker-scaffold02654-snap-gene-0.44, maker-scaffold01600-augustus-gene-0.31, g74232, g5628, augustus_masked-scaffold13422-abinit-gene-0.0, g50656, g63402, snap_masked-scaffold19175-abinit-gene-0.3, g1979, g76818, g79762, g76505, g12906, g11100, g16203, g69474,
g74541, augustus_masked-scaffold01122-abinit-gene-0.1, maker-scaffold13087-augustus-gene-0.9, maker-scaffold13107-augustus-gene-0.4, g30587, g68536, g73010, augustus_masked-scaffold01090-abinit-gene-0.1, snap_masked-scaffold02216-abinit-gene-0.14, g69945, augustus_masked-scaffold12111-abinit-gene-0.1, maker-scaffold00837-snap-gene-0.55, g21723, g47381, g33001, maker-scaffold03131-snap-gene-0.30, g69575, g23964, g78071, augustus_masked-scaffold01501-abinit-gene-0.5, maker-scaffold02529-snap-gene-0.26, maker-scaffold07695-snap-gene-0.19, g11169, g40599, maker-scaffold00004-snap-gene-0.40,
g26420, g41872, g66974, g24753, augustus_masked-scaffold11969-abinit-gene-0.1, maker-scaffold04188-snap-gene-0.17, maker-scaffold01782-snap-gene-0.30, g1378, g46654, maker-scaffold04642-augustus-gene-0.10, snap_masked-scaffold21269-abinit-gene-0.1, snap_masked-scaffold05173-abinit-gene-0.9, maker-scaffold04999-augustus-gene-0.23, maker-scaffold01401-augustus-gene-0.21, g23895, augustus_masked-scaffold05412-abinit-gene-0.5, g31140, g26765, g26674, g58894, g51645, g78015, g20026, g20811, g73582,
g80090, augustus_masked-scaffold05207-abinit-gene-0.0, g49585, augustus_masked-scaffold03152-abinit-gene-0.1, g54445, maker-scaffold02032-augustus-gene-0.11, g79089, g13060, g44783, maker-scaffold08130-snap-gene-0.5, g23732, g49031, snap_masked-scaffold31522-abinit-gene-0.3, augustus_masked-scaffold05591-abinit-gene-0.5, augustus_masked-scaffold02423-abinit-gene-0.8, g33825, g57711, augustus_masked-scaffold03969-abinit-gene-0.1, augustus_masked-scaffold00619-abinit-gene-0.8, g36225, maker-scaffold01287-augustus-gene-0.30, g76403, g62005, augustus_masked-scaffold04289-abinit-gene-0.10, g22131,
maker-scaffold10507-augustus-gene-0.7, g15356, g33453, g47544, g25071, maker-scaffold05755-augustus-gene-0.17, g71019, snap_masked-scaffold11056-abinit-gene-0.9, augustus_masked-scaffold00766-abinit-gene-0.13, augustus_masked-scaffold02163-abinit-gene-0.3, g49252, snap_masked-scaffold02189-abinit-gene-0.26, g24558, maker-scaffold04842-augustus-gene-0.15, g56172, augustus_masked-scaffold01289-abinit-gene-0.10, g55414, g73032, g3879, g33952, maker-scaffold01507-augustus-gene-0.27, g12351, g64983, maker-scaffold02939-augustus-gene-0.15, g62565,
g8136, g16326, maker-scaffold01291-snap-gene-0.30, g46987, maker-scaffold02688-snap-gene-0.25, g58382, maker-scaffold00107-augustus-gene-0.53, snap_masked-scaffold18332-abinit-gene-0.2, g32087, g38205, maker-scaffold01750-augustus-gene-0.33, g8498, g34135, g73978, g78248, augustus_masked-scaffold11509-abinit-gene-0.1, g79429, g34316, g27253, g59459, g23225, g66922, maker-scaffold13343-snap-gene-0.6, maker-scaffold12304-snap-gene-0.13, g21346,
snap_masked-scaffold03377-abinit-gene-0.17, g57735, maker-scaffold10619-snap-gene-0.13, g57717, g26611, g9195, snap_masked-scaffold02239-abinit-gene-0.14, g61839, augustus_masked-scaffold10514-abinit-gene-0.0, g8284, g74642, g74094, g48163, augustus_masked-scaffold01861-abinit-gene-0.8, g53808, g70061, g48758, g6174, augustus_masked-scaffold07201-abinit-gene-0.5, g29830, maker-scaffold15910-snap-gene-0.3, augustus_masked-scaffold05638-abinit-gene-0.1, g46992, g76422, g20702,
snap_masked-scaffold09803-abinit-gene-0.10, g18616, g23029, g19614, augustus_masked-scaffold16667-abinit-gene-0.0, augustus_masked-scaffold12361-abinit-gene-0.0, maker-scaffold05862-augustus-gene-0.9, g76175, g37157, maker-scaffold00929-augustus-gene-0.44, g37485, g4173, maker-scaffold01683-snap-gene-0.33, g58014, maker-scaffold00011-snap-gene-0.30, maker-scaffold08815-augustus-gene-0.6, g22600, g15675, g3434, augustus_masked-scaffold02135-abinit-gene-0.6, g62541, maker-scaffold12817-snap-gene-0.7, g78249, maker-scaffold07351-snap-gene-0.18, g2160,
maker-scaffold00319-snap-gene-0.45, maker-scaffold01124-snap-gene-0.32, g26361, snap_masked-scaffold18452-abinit-gene-0.3, g14041, g59710, g35178, maker-scaffold10911-augustus-gene-0.10, g113, g28737, maker-scaffold02332-snap-gene-0.37, g78016, maker-scaffold06371-snap-gene-0.15, g33841, g34906, g42480, maker-scaffold00015-snap-gene-0.36, maker-scaffold02586-augustus-gene-0.25, maker-scaffold02059-snap-gene-0.41, g79727, augustus_masked-scaffold33176-abinit-gene-0.2, maker-scaffold01560-snap-gene-0.37, maker-scaffold07005-augustus-gene-0.15, g45111, g5182,
g67378, g40741, g35447, g54814, snap_masked-scaffold05782-abinit-gene-0.17, maker-scaffold02350-snap-gene-0.30, g1226, g10597, augustus_masked-scaffold15725-abinit-gene-0.0, g17653, maker-scaffold06683-snap-gene-0.18, maker-scaffold01756-snap-gene-0.29, g44187, maker-scaffold07796-snap-gene-0.10, g11005, maker-scaffold20801-snap-gene-0.1, g72510, g37910, maker-scaffold04443-snap-gene-0.20, g74216, snap_masked-scaffold40092-abinit-gene-0.1, g154, g42589, maker-scaffold02665-augustus-gene-0.10, g27146,
maker-scaffold00468-snap-gene-0.40, augustus_masked-scaffold02911-abinit-gene-0.0, maker-scaffold01355-snap-gene-0.37, g52110, g16908, maker-scaffold03856-augustus-gene-0.24, maker-scaffold10067-snap-gene-0.10, maker-scaffold00941-augustus-gene-0.28, g7413, g36149, g26421, maker-scaffold00087-augustus-gene-0.43, g17937, maker-scaffold02028-snap-gene-0.38, g8275, g39927, maker-scaffold01211-snap-gene-0.35, maker-scaffold10217-snap-gene-0.14, g64217, g71666, maker-scaffold01075-augustus-gene-0.44, g39192, g30348, g59415, g14794,
maker-scaffold12898-augustus-gene-0.7, maker-scaffold00674-augustus-gene-0.35, g33160, g38428, maker-scaffold00871-snap-gene-0.34, maker-scaffold11883-augustus-gene-0.10, augustus_masked-scaffold00702-abinit-gene-0.1, augustus_masked-scaffold39834-abinit-gene-0.1, maker-scaffold07582-augustus-gene-0.11, g22350, g49354, g22639, g76730, g60215, maker-scaffold02682-augustus-gene-0.24, g67395, g56515, g75676, snap_masked-scaffold04275-abinit-gene-0.5, maker-scaffold00043-snap-gene-0.55, augustus_masked-scaffold05630-abinit-gene-0.0, g72432, maker-scaffold06168-augustus-gene-0.19, g46585, g8356,
maker-scaffold00572-snap-gene-0.35, maker-scaffold10935-augustus-gene-0.8, augustus_masked-scaffold05300-abinit-gene-0.3, augustus_masked-scaffold06391-abinit-gene-0.1, g77923, g19798, g34031

Regulon: augustus_masked-scaffold05693-abinit-gene-0.3 targets
